Organism: Litorimonas taeanensis. Proteins placed by automatic annotation (unreviewed entries).

Other members. Genes: efp (DES40_2005, A0A420WDZ3)

Pathway: polypeptide chain elongation (protein biosynthesis) in Litorimonas taeanensis.
